(S)-allantoin degradation in Streptomyces piniterrae

Class: Nitrogen metabolism. Proteins placed by automatic annotation (unreviewed entries).

Sub-pathway: (S)-ureidoglycolate from allantoate (aminidohydrolase route)
Step 1 of 1: allantoicase (EC 3.5.3.4). Genes: alc (FCH28_16175, A0A4U0NK72), alc (FCH28_11125, A0A4U0NN94)
  allantoate + H2O = (S)-ureidoglycolate + urea [RHEA:11016]
